Biotin metabolism - Paracoccus mutanolyticus
KEGG pathway pmut00780
Organism: Paracoccus mutanolyticus (Prokaryotes > Bacteria > Alphaproteobacteria > Paracoccus)
The steps and any description are KEGG's general ones. This genome's genes are matched to them by orthology.
Only part of this genome's gene assignments is listed here.
Class: Metabolism > Metabolism of cofactors and vitamins

[Pimeloyl-ACP biosynthesis, BioC-BioH pathway, malonyl-ACP => pimeloyl-ACP (module M00572, partly present)]
(1) Malonyl-[acyl-carrier protein] => Malonyl-[acp] methyl ester. Reaction R09543.
(2) Malonyl-[acp] methyl ester => 3-Ketoglutaryl-[acp] methyl ester. Reaction R10115.
(3) 3-Ketoglutaryl-[acp] methyl ester => 3-Hydroxyglutaryl-[acp] methyl ester. 3-Ketoglutaryl-[acp] methyl ester + NADPH + H+ <=> 3-Hydroxyglutaryl-[acp] methyl ester + NADP+ (R10116, EC 1.1.1.100). Catalysed by 3-oxoacyl-[acyl-carrier protein] reductase: DPM13_06965.
(4) 3-Hydroxyglutaryl-[acp] methyl ester => Enoylglutaryl-[acp] methyl ester. 3-Hydroxyglutaryl-[acp] methyl ester <=> Enoylglutaryl-[acp] methyl ester + H2O (R10117, EC 4.2.1.59). Catalysed by 3-hydroxyacyl-[acyl-carrier-protein] dehydratase: fabZ (DPM13_11285).
(5) Enoylglutaryl-[acp] methyl ester => Glutaryl-[acp] methyl ester. Enoylglutaryl-[acp] methyl ester + NADPH + H+ <=> Glutaryl-[acp] methyl ester + NADP+ (R10118, EC 1.3.1.10). Catalysed by enoyl-[acyl-carrier protein] reductase I: DPM13_13750, DPM13_13990.
(6) Glutaryl-[acp] methyl ester => 3-Ketopimeloyl-[acp] methyl ester. Reaction R10119.
(7) 3-Ketopimeloyl-[acp] methyl ester => 3-Hydroxypimeloyl-[acp] methyl ester. 3-Ketopimeloyl-[acp] methyl ester + NADPH + H+ <=> 3-Hydroxypimeloyl-[acp] methyl ester + NADP+ (R10120, EC 1.1.1.100). Catalysed by 3-oxoacyl-[acyl-carrier protein] reductase: DPM13_06965.
(8) 3-Hydroxypimeloyl-[acp] methyl ester => Enoylpimeloyl-[acp] methyl ester. 3-Hydroxypimeloyl-[acp] methyl ester <=> Enoylpimeloyl-[acp] methyl ester + H2O (R10121, EC 4.2.1.59). Catalysed by 3-hydroxyacyl-[acyl-carrier-protein] dehydratase: fabZ.
(9) Enoylpimeloyl-[acp] methyl ester => Pimeloyl-[acyl-carrier protein] methyl ester. Enoylpimeloyl-[acp] methyl ester + NADPH + H+ <=> Pimeloyl-[acyl-carrier protein] methyl ester + NADP+ (R10122, EC 1.3.1.10). Catalysed by enoyl-[acyl-carrier protein] reductase I: DPM13_13750, DPM13_13990.
(10) Pimeloyl-[acyl-carrier protein] methyl ester => Pimeloyl-[acyl-carrier protein]. Reaction R09725.
